A KEGG organism pathway
Organism: Brevibacillus borstelensis (Prokaryotes > Bacteria > Bacilli > Brevibacillus)
The steps and any description are KEGG's general ones. This genome's genes are matched to them by orthology.
Only part of this genome's gene assignments is listed here.

Reactions
  D-Ornithine <=> 5-Amino-2-oxopentanoic acid. D-Ornithine + 2-Oxo acid <=> 5-Amino-2-oxopentanoic acid + D-Amino acid (R02459, EC 2.6.1.21). Catalysed by D-alanine transaminase: dat (RFB14_06190), dat (RFB14_15515).
  D-Arginine <=> 5-Guanidino-2-oxopentanoate. D-Arginine + 2-Oxo acid <=> 5-Guanidino-2-oxopentanoate + D-Amino acid (R02924, EC 2.6.1.21). Catalysed by D-alanine transaminase: dat.
  L-Alanine <=> D-Alanine (R00401, EC 5.1.1.1). Catalysed by alanine racemase: alr (RFB14_23270).
  D-Alanine <=> Pyruvate. D-Alanine + 2-Oxoglutarate <=> Pyruvate + D-Glutamate (R01148, EC 2.6.1.21). Catalysed by D-alanine transaminase: dat.
  D-Alanine => D-Alanyl-D-alanine. ATP + 2 D-Alanine <=> ADP + Orthophosphate + D-Alanyl-D-alanine (R01150, EC 6.3.2.4). Catalysed by D-alanine-D-alanine ligase: RFB14_16725.
  D-Alanine <=> Pyruvate. D-Amino acid + Pyruvate <=> 2-Oxo acid + D-Alanine (R01344, EC 2.6.1.21). Catalysed by D-alanine transaminase: dat.
  D-Glutamine => D-Glutamate. D-Glutamine + H2O <=> D-Glutamate + Ammonia (R01579, EC 3.5.1.2). Catalysed by glutaminase: glsA (RFB14_15700); phosphoribosylformylglycinamidine synthase subunit PurQ / glutaminase: purQ (RFB14_22755).
  D-Glutamate => UDP-N-acetylmuramoyl-L-alanyl-D-glutamate. ATP + UDP-N-acetylmuramoyl-L-alanine + D-Glutamate <=> ADP + Orthophosphate + UDP-N-acetylmuramoyl-L-alanyl-D-glutamate (R02783, EC 6.3.2.9). Catalysed by UDP-N-acetylmuramoylalanine--D-glutamate ligase: murD (RFB14_09925).
  L-Glutamate <=> D-Glutamate (R00260, EC 5.1.1.3). Catalysed by glutamate racemase: racE (RFB14_17905).
  D-Phenylalanine <=> Phenylpyruvate. D-Phenylalanine + 2-Oxoglutarate <=> Phenylpyruvate + D-Glutamate (R01582, EC 2.6.1.21). Catalysed by D-alanine transaminase: dat.
  LL-2,6-Diaminoheptanedioate <=> meso-2,6-Diaminoheptanedioate (R02735, EC 5.1.1.7). Catalysed by diaminopimelate epimerase: dapF (RFB14_07780), dapF (RFB14_10265).
  meso-2,6-Diaminoheptanedioate => L-Lysine. meso-2,6-Diaminoheptanedioate <=> L-Lysine + CO2 (R00451, EC 4.1.1.20). Catalysed by diaminopimelate decarboxylase: lysA (RFB14_15000).
  D-Lysine => 6-Amino-2-oxohexanoate. D-Lysine + 2-Oxo acid <=> 6-Amino-2-oxohexanoate + D-Amino acid (R02851, EC 2.6.1.21). Catalysed by D-alanine transaminase: dat.

The pathway described above: D-Amino acid metabolism - Brevibacillus borstelensis
KEGG pathway bbor00470
Class: Metabolism > Metabolism of other amino acids
